# Protein modification > lipidation

Organism: Tarenaya hassleriana
Source: MapMan bin assignment (PLAZA 5.0)

Protein modification > lipidation > N-terminal myristoylation (2):
- THA.LOC104803966
- THA.LOC104814632

Protein modification > lipidation > Cys-linked prenylation (5):
- THA.LOC104803670
- THA.LOC104805397
- THA.LOC104818420
- THA.LOC104819345
- THA.LOC104824271

Protein modification > lipidation > Cys-linked S-acylation (4):
- THA.LOC104799627
- THA.LOC104804427
- THA.LOC104811016
- THA.LOC104819513

Protein modification > lipidation > glycophosphatidylinositol (GPI) anchor addition (20):
THA.LOC104799567 THA.LOC104821073 THA.LOC104799510 THA.LOC104822320 THA.LOC104819716 THA.LOC104811063 THA.LOC104820866 THA.LOC104806696 THA.LOC104798565 THA.LOC104818968 THA.LOC109116951 THA.LOC104824726 THA.LOC104818186 THA.LOC104818965 THA.LOC104802665 THA.LOC104808029 THA.LOC104819083 THA.LOC104824423 THA.LOC104812419 THA.LOC104808174

Identifier: 18.3
Parent bin: Protein modification
Child terms with annotated genes: Protein modification > lipidation > N-terminal myristoylation (2); Protein modification > lipidation > Cys-linked prenylation (5); Protein modification > lipidation > Cys-linked S-acylation (4); Protein modification > lipidation > glycophosphatidylinositol (GPI) anchor addition (20)
